Pathway: Butanoate metabolism - Acetobacterium woodii
KEGG pathway awo00650
Organism: Acetobacterium woodii (Prokaryotes > Bacteria > Clostridia > Acetobacterium)
Derived from the reference map by orthology, which does not show that the pathway is active here.
Class: Metabolism > Carbohydrate metabolism

GABA (gamma-Aminobutyrate) shunt (module M00027, partly present):
1) L-Glutamate => 4-Aminobutanoate. L-Glutamate <=> 4-Aminobutanoate + CO2 (R00261, EC 4.1.1.15). Catalysed by glutamate decarboxylase: gad (Awo_c03370).
2) 4-Aminobutanoate <=> Succinate semialdehyde. 4-Aminobutanoate + 2-Oxoglutarate <=> Succinate semialdehyde + L-Glutamate (R01648, EC 2.6.1.19). Catalysed by 4-aminobutyrate aminotransferase / (S)-3-amino-2-methylpropionate transaminase / 5-aminovalerate transaminase: gabT2 (Awo_c17310).
3) Succinate semialdehyde => Succinate. Reaction R00713 or R00714. No gene is listed for this step.

Further reactions:
  Acetoacetyl-CoA <=> Acetoacetate. Acetoacetyl-CoA + Acetate <=> Acetoacetate + Acetyl-CoA (R01359, EC 2.8.3.8). Catalysed by acetate CoA/acetoacetate CoA-transferase alpha subunit: ctfA (Awo_c10970); acetate CoA/acetoacetate CoA-transferase beta subunit: ctfB (Awo_c10980).
  Pyruvate => (S)-2-Acetolactate. (S)-2-Acetolactate + CO2 <=> 2 Pyruvate (R00226, EC 2.2.1.6). Catalysed by acetolactate synthase I/II/III large subunit: ilvB1 (Awo_c14000), ilvB2 (Awo_c21450); acetolactate synthase I/III small subunit: ilvH (Awo_c21440).
  (S)-2-Acetolactate => (R)-Acetoin. (S)-2-Acetolactate <=> (R)-Acetoin + CO2 (R02948, EC 4.1.1.5). Catalysed by acetolactate decarboxylase: alsD (Awo_c20170).
  Pyruvate => Acetyl-CoA. 2 Reduced ferredoxin + Acetyl-CoA + CO2 + 2 H+ <=> 2 Oxidized ferredoxin + Pyruvate + CoA (R01196, EC 1.2.7.1, 1.2.7.11). Catalysed by 2-oxoglutarate/2-oxoacid ferredoxin oxidoreductase subunit alpha: porA (Awo_c06210); 2-oxoglutarate/2-oxoacid ferredoxin oxidoreductase subunit beta: porB (Awo_c06200); pyruvate-ferredoxin/flavodoxin oxidoreductase: nifJ (Awo_c24330).
  Butanal => Butanoyl-CoA. Butanal + CoA + NAD+ <=> Butanoyl-CoA + NADH + H+ (R01172, EC 1.2.1.10). Catalysed by acetaldehyde dehydrogenase / alcohol dehydrogenase: adhE (Awo_c06310).
  Butanoyl-CoA <=> Butanoic acid. Butanoyl-CoA + Acetate <=> Butanoic acid + Acetyl-CoA (R01179, EC 2.8.3.8). Catalysed by acetate CoA/acetoacetate CoA-transferase alpha subunit: ctfA; acetate CoA/acetoacetate CoA-transferase beta subunit: ctfB.
  Butanoic acid <=> Butanoylphosphate. ATP + Butanoic acid <=> ADP + Butanoylphosphate (R01688, EC 2.7.2.7). Catalysed by butyrate kinase: buk (Awo_c15410).
  4-Hydroxybutanoic acid <=> Succinate semialdehyde. 4-Hydroxybutanoic acid + NAD+ <=> Succinate semialdehyde + NADH + H+ (R01644, EC 1.1.1.61). Catalysed by 4-hydroxybutyrate dehydrogenase: Awo_c17320.

Compounds on the reference map, across all species:
Pyruvate; Acetyl-CoA; L-Glutamate; 2-Oxoglutarate; Succinate; Succinyl-CoA; Fumarate; Methanol; Butanoyl-CoA; Acetoacetate; Acetone; Succinate semialdehyde; Butanoic acid; Acetoacetyl-CoA; 4-Aminobutanoate; (S)-3-Hydroxy-3-methylglutaryl-CoA; (R)-Malate; Diacetyl; (R)-Acetoin; Crotonoyl-CoA; 4-Hydroxybutanoic acid; (R)-3-Hydroxybutanoate; (S)-3-Hydroxybutanoyl-CoA; Maleic acid; Butanal; (S)-Acetoin; Propan-2-ol; Vinylacetyl-CoA; Glutaconyl-1-CoA; Butanoylphosphate; 2-Hydroxyglutarate; (R,R)-Butane-2,3-diol; (S,S)-Butane-2,3-diol; 2-Hydroxyglutaryl-CoA; (R)-3-Hydroxybutanoyl-CoA; (R)-3-((R)-3-Hydroxybutanoyloxy)butanoate; (S)-2-Acetolactate; 1-Butanol; Poly-beta-hydroxybutyrate; 3-Butynoate; 3-Butyn-1-al; 3-Butyn-1-ol; 4-Hydroxybutyryl-CoA; Methyl acetate; meso-2,3-Butanediol; Propane; Butane

Related pathways:
  Glycolysis / Gluconeogenesis; Citrate cycle (TCA cycle); Alanine, aspartate and glutamate metabolism; Arginine and proline metabolism; Pyruvate metabolism; Vitamin B6 metabolism
